RNA processing > pre-mRNA splicing > U2-type-intron-specific major spliceosome > U1 small nuclear ribonucleoprotein particle (snRNP) > accessory protein activities > pre-mRNA splicing factor (RBM25)
Petunia axillaris, MapMan bin assignment (PLAZA 5.0)

Identifier: 16.2.1.1.5.1
Parent bin: RNA processing > pre-mRNA splicing > U2-type-intron-specific major spliceosome > U1 small nuclear ribonucleoprotein particle (snRNP) > accessory protein activities

Genes assigned to this bin (1):
- Peaxi162Scf00338g00218
